L-tyrosine biosynthesis in Microlunatus elymi

Class: Amino-acid biosynthesis. Proteins placed by automatic annotation (unreviewed entries).

Sub-pathway: (4-hydroxyphenyl)pyruvate from prephenate (NAD(+) route)
Step 1 of 1: prephenate dehydrogenase (EC 1.3.1.12). Genes: FOE78_14230 (A0A516Q0F6)
  prephenate + NAD(+) = 3-(4-hydroxyphenyl)pyruvate + CO2 + NADH [RHEA:13869]
